Organism: Candidatus Hoaglandella endobia. Proteins placed by automatic annotation (unreviewed entries).

Sub-pathway: AMP from IMP
Step 1 of 2: adenylosuccinate synthase (EC 6.3.4.4). Genes: purA (TPER_HE00479, A0A143WUK1)
  IMP + L-aspartate + GTP = N(6)-(1,2-dicarboxyethyl)-AMP + GDP + phosphate + 2 H(+) [RHEA:15753]
Step 2 of 2: adenylosuccinate lyase (EC 4.3.2.2). Genes: purB (TPER_HE00276, A0A143WTX0)
  N(6)-(1,2-dicarboxyethyl)-AMP = fumarate + AMP [RHEA:16853]
  (2S)-2-[5-amino-1-(5-phospho-beta-D-ribosyl)imidazole-4-carboxamido]succinate = 5-amino-1-(5-phospho-beta-D-ribosyl)imidazole-4-carboxamide + fumarate [RHEA:23920]

Pathway: AMP biosynthesis via de novo pathway (purine metabolism) in Candidatus Hoaglandella endobia.
